Amino acid metabolism > degradation > branched-chain amino acid > branched-chain alpha-keto acid dehydrogenase complex > lipoamide acyltransferase component E2
Pisum sativum, MapMan bin assignment (PLAZA 5.0)

Identifier: 4.2.7.2.2
Parent bin: Amino acid metabolism > degradation > branched-chain amino acid > branched-chain alpha-keto acid dehydrogenase complex

Genes assigned to this bin (1):
- Psat4g026280
